Photosynthesis - Moorena producens
KEGG pathway mpro00195
Organism: Moorena producens (Prokaryotes > Bacteria > Cyanobacteriota > Moorena)
Genes are placed on KEGG's reference pathway by orthology. The organism may not use every step.
Class: Metabolism > Energy metabolism

Photosynthesis in green plants and specialized bacteria is the process of utilizing light energy to synthesize organic compounds from carbon dioxide and water. It consists of the light dependent part (light reaction) and the light independent part (dark reaction, carbon fixation). The light reaction takes place in thylakoid, a membrane-bound compartment inside chloroplasts and cyanobacteria. The light energy is used by photosystems I and II to generate proton motive force and reducing power (NADPH or NADH). The proton motive force is used by ATP synthase to generate ATP, essentially in the same way as the mitochondrial respiratory chain. The supplies of ATP and NAD(P)H are then used to fix carbon dioxide.

[Reactions]
- Plastoquinol + Oxidized plastocyanin => Plastoquinone + Reduced plastocyanin. Plastoquinol + 2 Oxidized plastocyanin + 2 H+ <=> Plastoquinone + 2 Reduced plastocyanin + 4 H+ (R03817, EC 7.1.1.6). Catalysed by cytochrome b6-f complex iron-sulfur subunit: BJP34_32935, BJP34_17055.
- Plastoquinone + H2O => Plastoquinol + Oxygen. 2 H2O + 2 Plastoquinone + 4 hn <=> Oxygen + 2 Plastoquinol (R09503, EC 1.10.3.9). Catalysed by photosystem II P680 reaction center D1 protein: BJP34_17160, BJP34_24285, BJP34_24290, BJP34_24295, BJP34_30930, BJP34_26615, BJP34_34600; photosystem II P680 reaction center D2 protein: BJP34_04900, BJP34_06535.
- Reduced plastocyanin + Oxidized ferredoxin => Oxidized plastocyanin + Reduced ferredoxin. Reduced plastocyanin + Oxidized ferredoxin + hn <=> Oxidized plastocyanin + Reduced ferredoxin (R09542, EC 1.97.1.12). Catalysed by photosystem I P700 chlorophyll a apoprotein A1: BJP34_09770; photosystem I P700 chlorophyll a apoprotein A2: BJP34_09775; photosystem I iron-sulfur center: BJP34_09370.

[Other genes on the map]
- BJP34_08770: photosystem II chlorophyll-binding protein CP47 [K02704]
- BJP34_06530: photosystem II 44 kDa subunit reaction center protein [K02705]
- BJP34_11795: light-harvesting protein [K02705]
- BJP34_11800: PsbB/PsbC family photosystem II protein [K02705]
- BJP34_07070: cytochrome b559 subunit alpha [K02707]
- psbH (BJP34_12750): photosystem II reaction center protein H [K02709]
- psbK (BJP34_28130): photosystem II reaction center protein K [K02712]
- BJP34_15385: photosystem II reaction center protein PsbM [K02714]
- BJP34_01570: Photosystem II manganese-stabilizing polypeptide [K02716]
- BJP34_08315: photosystem II oxygen evolving complex protein PsbP [K02717]
- psbT (BJP34_08765): photosystem II reaction center protein T [K02718]
- BJP34_34005: photosystem II protein [K02719]
- BJP34_32175: cytochrome c-550 [K02720]
- BJP34_32180: photosystem II cytochrome PsbV2 [K02720]
- BJP34_25310: photosystem II protein [K02723]
- BJP34_25545: photosystem II core protein PsbZ [K02724]
- BJP34_15655: photosystem II protein Psb27 [K08902]
- BJP34_20455: photosystem II reaction center protein Psb28 [K08903]
- BJP34_20910: photosystem II reaction center protein Psb28 [K08904]
- BJP34_16995: Photosystem I reaction center subunit II [K02692]
- BJP34_06025: Photosystem I reaction center subunit IV [K02693]
- BJP34_21335: Photosystem I reaction center subunit III [K02694]
- BJP34_21330: photosystem I reaction center subunit IX [K02697]
- BJP34_15860: photosystem I reaction center subunit PsaK [K02698]
- BJP34_35315: photosystem I reaction center subunit PsaK [K02698]
- BJP34_16965: photosystem I reaction center protein subunit XI [K02699]
- BJP34_18920: photosystem I reaction center subunit XII [K02700]
- BJP34_32940: apocytochrome f [K02634]
- BJP34_06120: cytochrome b6 [K02635]
- BJP34_06125: cytochrome b6-f complex subunit IV [K02637]
- BJP34_28615: cytochrome b6-f complex subunit PetG [K02640]
- BJP34_28060: cytochrome B6-F complex subunit VI (PetL) [K02642]
- BJP34_10100: plastocyanin [K02638]
- BJP34_08230: ferredoxin [K02639]
- BJP34_08235: ferredoxin [K02639]
- BJP34_29200: ferredoxin [K02639]
- BJP34_34105: ferredoxin [K02639]
- BJP34_14940: ferredoxin-NADP reductase [K02641; EC 1.18.1.2]
- BJP34_20845: cytochrome C6 [K08906]
- BJP34_20075: hypothetical protein [K08906]
- BJP34_08120: F0F1 ATP synthase subunit epsilon [K02114]
- BJP34_08115: F0F1 ATP synthase subunit beta [K02112; EC 7.1.2.2, 7.2.2.1]
- BJP34_09465: F0F1 ATP synthase subunit gamma [K02115]
- BJP34_09460: F0F1 ATP synthase subunit alpha [K02111; EC 7.1.2.2, 7.2.2.1]
- BJP34_09455: F0F1 ATP synthase subunit delta [K02113]
- BJP34_09445: F0F1 ATP synthase subunit B' [K02109]
- BJP34_09450: ATP synthase F0 subunit B [K02109]
- BJP34_09440: ATP synthase F0 subunit C [K02110]
- BJP34_09435: F0F1 ATP synthase subunit A [K02108]

[Compounds on the reference map, across all species]
H2O; ATP; NADPH; NADP+; Oxygen; ADP; Orthophosphate; Manganese; H+; Plastoquinone; Plastoquinol

[Modules complete in this genome]
- F-type ATPase, prokaryotes and chloroplasts (M00157)
- Photosystem I (M00163)

[Related pathways]
- Photosynthesis - antenna proteins; Carbon fixation by Calvin cycle
